MapMan bin: RNA processing > RNA surveillance > exosome complex
Species: Trochodendron aralioides
Database: MapMan bin assignment (PLAZA 5.0)
Identifier: 16.4.1
Parent bin: RNA processing > RNA surveillance
Child terms with annotated genes: RNA processing > RNA surveillance > exosome complex > EXO9 core complex (11); RNA processing > RNA surveillance > exosome complex > associated co-factor activities (18)

RNA processing > RNA surveillance > exosome complex > EXO9 core complex (11):
- TAR375G0239
- TAR636G0460
- TAR369G0123
- TAR629G0143
- TAR626G1708
- TAR633G2397
- TAR365G0867
- TAR374G0909
- TAR626G0501
- TAR636G1595
- TAR633G0251

RNA processing > RNA surveillance > exosome complex > associated co-factor activities (18):
TAR225G0002, TAR369G0542, TAR371G0417, TAR371G0622, TAR376G0648, TAR376G1111, TAR381G0949, TAR383G0411, TAR622G1315, TAR623G1628, TAR624G0089, TAR624G0790, TAR627G0588, TAR627G0647, TAR628G0475, TAR628G1620, TAR629G1560, TAR633G0350
